L-threonine biosynthesis in Kineosphaera limosa NBRC 100340

Class: Amino-acid biosynthesis. Proteins placed by automatic annotation (unreviewed entries).

Sub-pathway: L-threonine from L-aspartate
Step 1 of 5: aspartate kinase (EC 2.7.2.4). Genes: ask (KILIM_062_00340, K6WYZ3)
  L-aspartate + ATP = 4-phospho-L-aspartate + ADP [RHEA:23776]
Step 2 of 5: aspartate-semialdehyde dehydrogenase (EC 1.2.1.11). Genes: asd (KILIM_037_00300, K6WRH0)
  L-aspartate 4-semialdehyde + phosphate + NADP(+) = 4-phospho-L-aspartate + NADPH + H(+) [RHEA:24284]
Step 3 of 5: homoserine dehydrogenase (EC 1.1.1.3). Genes: hom (KILIM_081_00230, K6WVD7)
  L-homoserine + NAD(+) = L-aspartate 4-semialdehyde + NADH + H(+) [RHEA:15757]
  L-homoserine + NADP(+) = L-aspartate 4-semialdehyde + NADPH + H(+) [RHEA:15761]
Step 4 of 5: homoserine kinase (EC 2.7.1.39). Genes: thrB (KILIM_081_00210, K6XG16)
  L-homoserine + ATP = O-phospho-L-homoserine + ADP + H(+) [RHEA:13985]
Step 5 of 5: threonine synthase (EC 4.2.3.1). Genes: thrC (KILIM_081_00220, K6WES3)
  O-phospho-L-homoserine + H2O = L-threonine + phosphate [RHEA:10840]
